GDP-L-fucose biosynthesis via de novo pathway in Planktothrix serta PCC 8927

Class: Nucleotide-sugar biosynthesis. Proteins placed by automatic annotation (unreviewed entries).

Sub-pathway: GDP-L-fucose from GDP-alpha-D-mannose
Step 2 of 2: GDP-L-fucose synthase (EC 1.1.1.271). Genes: fcl (PL8927_550108, A0A7Z9BNJ5)
  GDP-beta-L-fucose + NADP(+) = GDP-4-dehydro-alpha-D-rhamnose + NADPH + H(+) [RHEA:18885]
